TCA cycle in Serinicoccus hydrothermalis JLT9

Genome GCF_001685415.1 (Actinomycetota); 11 of 16 orthologous groups present.

- GltA, Citrate synthase (COG0372; EC 2.3.3.16): SGUI_RS09170 (WP_066639093.1, 371 aa), SGUI_RS10495 (WP_066639764.1, 380 aa), SGUI_RS10500 (WP_066639767.1, 391 aa), SGUI_RS15290 (WP_066641690.1, 434 aa)
- AcnA, Aconitase A (COG1048; EC 4.2.1.3): SGUI_RS02965 (WP_066636053.1, 943 aa)
- IcdM, Isocitrate dehydrogenase (COG2838; EC 1.1.1.42): SGUI_RS15210 (WP_066641670.1, 739 aa)
- LeuB, Isocitrate dehydrogenase (COG0473; EC 1.1.1.42): SGUI_RS03735 (WP_066642695.1, 339 aa), SGUI_RS03755 (WP_066636495.1, 355 aa), SGUI_RS06520 (WP_083190540.1, 391 aa)
- SucA, 2-oxoglutarate dehydrogenase complex, dehydrogenase (E1) component (COG0567; EC 1.2.4.2): SGUI_RS06475 (WP_066637787.1, 1323 aa)
- SucD, Succinyl-CoA synthetase, alpha subunit (COG0074; EC 6.2.1.5): SGUI_RS15680 (WP_066641828.1, 296 aa)
- SucC, Succinyl-CoA synthetase, beta subunit (COG0045; EC 6.2.1.5): SGUI_RS15675 (WP_066641825.1, 393 aa)
- SdhA, Succinate dehydrogenase, flavoprotein subunit (COG1053; EC 1.3.5.1): SGUI_RS06930 (WP_066638014.1, 664 aa)
- SdhB/FrdB, Succinate dehydrogenase, Fe-S protein subunit (COG0479; EC 1.3.5.1): SGUI_RS06925 (WP_066638012.1, 250 aa)
- FumC, Fumarase hydratase, class II (COG0114; EC 4.2.1.2): SGUI_RS00320 (WP_157621678.1, 469 aa)
- Mdh, Malate dehydrogenase (COG0039; EC 1.1.1.37): SGUI_RS15735 (WP_066641849.1, 328 aa)
Not found in this genome: AcnB (COG1049), Icd (COG0538), TtdA (COG1951), FumA (COG1838), AllD (COG2055)
